# Tp5g32370 targets

Organism: Thellungiella parvula
Source: PlantRegMap
Method: promoter motif matches that lie in conserved elements or pass the FunTFBS conservation filter

Targets with a functional binding site (FunTFBS) (46):
Tp6g33550, Tp4g03750, Tp2g27000, Tp6g17980, Tp5g04050, Tp7g27950, Tp4g22610, Tp5g07630, Tp6g40160, Tp3g11340, Tp3g19170, Tp6g17990, Tp6g01350, Tp3g09130, Tp1g11880, Tp7g28890, Tp3g13650, Tp5g02250, Tp6g40490, Tp6g24710, Tp1g38270, Tp5g04910, Tp2g16080, Tp6g02410, Tp1g00930,
Tp3g04970, Tp4g00780, Tp1g17720, Tp7g09010, Tp6g12800, Tp7g30120, Tp7g00530, Tp4g21250, Tp6g41030, Tp3g12950, Tp6g00900, Tp4g25010, Tp5g14500, Tp2g01580, Tp6g36160, Tp7g26800, Tp3g23010, Tp7g29400, Tp5g04040, Tp2g26500, Tp4g11070

Targets with a motif in a conserved element (119):
Tp3g14240, Tp6g25820, Tp6g31750, Tp7g01530, Tp4g17690, Tp6g17010, Tp1g00020, Tp3g07120, Tp7g24940, Tp3g01320, Tp1g17730, Tp6g33950, Tp1g06980, Tp7g30410, Tp3g32990, Tp4g26240, Tp7g25370, Tp2g05010, Tp5g02150, Tp5g00030, Tp5g34090, Tp1g11030, Tp7g16390, Tp7g34030, Tp5g31290,
Tp7g20280, Tp3g13620, Tp5g12190, Tp7g25690, Tp2g15820, Tp1g01710, Tp2g04840, Tp5g08730, Tp4g29780, Tp4g23750, Tp4g21490, Tp2g16100, Tp1g41050, Tp4g18370, Tp5g25060, Tp6g31970, Tp1g08330, Tp6g30460, Tp2g12680, Tp3g06870, Tp6g19030, Tp1g40080, Tp2g00300, Tp5g21050, Tp3g15510,
Tp3g31690, Tp7g29750, Tp5g33650, Tp4g13390, Tp7g30820, Tp7g12310, Tp5g04380, Tp7g33700, Tp4g23870, Tp5g30460, Tp6g18640, Tp5g13080, Tp5g11070, Tp4g27760, Tp6g25330, Tp6g40910, Tp7g07330, Tp5g25260, Tp3g00820, Tp7g19210, Tp2g13940, Tp4g29060, Tp3g06910, Tp3g03710, Tp1g01070,
Tp6g19600, Tp6g37660, Tp6g37650, Tp4g20300, Tp6g33940, Tp7g30200, Tp1g04680, Tp1g05720, Tp3g02720, Tp4g20330, Tp4g03110, Tp1g14430, Tp7g11520, Tp3g32930, Tp5g21980, Tp2g00110, Tp1g03250, Tp1g08320, Tp6g30470, Tp6g35600, Tp1g21920, Tp5g29490, Tp3g02710, Tp1g01340, Tp6g16330,
Tp5g35930, Tp5g09920, Tp3g24330, Tp5g22970, Tp2g26210, Tp2g19590, Tp3g01270, Tp2g22840, Tp1g28360, Tp7g26940, Tp4g27750, Tp4g20140, Tp3g24070, Tp6g38180, Tp7g33790, Tp4g15110, Tp3g06840, Tp1g36630, Tp4g21070
